Fatty acid beta-oxidation in Acaryochloris marina MBIC11017

Class: Lipid metabolism. Proteins placed by automatic annotation (unreviewed entries).

Member: long-chain-acyl-CoA dehydrogenase (EC 1.3.8.8); medium-chain acyl-CoA dehydrogenase (EC 1.3.8.7). Genes: AM1_2150 (B0BZV4)
  a long-chain 2,3-saturated fatty acyl-CoA + oxidized [electron-transfer flavoprotein] + H(+) = a long-chain (2E)-enoyl-CoA + reduced [electron-transfer flavoprotein] [RHEA:17721]
  a medium-chain 2,3-saturated fatty acyl-CoA + oxidized [electron-transfer flavoprotein] + H(+) = a medium-chain (2E)-enoyl-CoA + reduced [electron-transfer flavoprotein] [RHEA:14477]
Member: 3-hydroxyacyl-CoA dehydrogenase (EC 1.1.1.35). Genes: AM1_2148 (B0BZV2)
  a (3S)-3-hydroxyacyl-CoA + NAD(+) = a 3-oxoacyl-CoA + NADH + H(+) [RHEA:22432]
